A KEGG organism pathway
Organism: Duffyella gerundensis (Prokaryotes > Bacteria > Enterobacteria > Duffyella)
Genes are placed on KEGG's reference pathway by orthology. The organism may not use every step.

## Reactions
* Propenoyl-CoA <=> 3-Hydroxypropionyl-CoA. 3-Hydroxypropionyl-CoA <=> Propenoyl-CoA + H2O (R03045, EC 4.2.1.17). Catalysed by 3-hydroxyacyl-CoA dehydrogenase / enoyl-CoA hydratase / 3-hydroxybutyryl-CoA epimerase: fadJ (EM595_2556); 3-hydroxyacyl-CoA dehydrogenase / enoyl-CoA hydratase / 3-hydroxybutyryl-CoA epimerase / enoyl-CoA isomerase: fadB (EM595_3283).
* 3-Oxopropanoate => Acetyl-CoA. 3-Oxopropanoate + CoA + NAD+ <=> Acetyl-CoA + CO2 + NADH + H+ (R00705, EC 1.2.1.18, 1.2.1.27). Catalysed by malonate-semialdehyde dehydrogenase (acetylating) / methylmalonate-semialdehyde dehydrogenase: mmsA (EM595_0249).
* 3-Oxopropanoate => Acetyl-CoA. 3-Oxopropanoate + CoA + NADP+ <=> Acetyl-CoA + CO2 + NADPH + H+ (R00706, EC 1.2.1.18). Catalysed by malonate-semialdehyde dehydrogenase (acetylating) / methylmalonate-semialdehyde dehydrogenase: mmsA.
* (Z)-But-2-ene-1,2,3-tricarboxylate <=> (2S,3R)-3-Hydroxybutane-1,2,3-tricarboxylate. (2S,3R)-3-Hydroxybutane-1,2,3-tricarboxylate <=> (Z)-But-2-ene-1,2,3-tricarboxylate + H2O (R04425, EC 4.2.1.99). Catalysed by aconitate hydratase 2 / 2-methylisocitrate dehydratase: acnB (EM595_0757); aconitate hydratase A / 2-methylisocitrate dehydratase: acnA (EM595_1948).
* Propanoyl-CoA <=> Propionyladenylate. Propionyladenylate + CoA <=> AMP + Propanoyl-CoA (R00926, EC 6.2.1.1). Catalysed by acetyl-CoA synthetase: acs (EM595_3162).
* Propionyladenylate <=> Propanoate. ATP + Propanoate <=> Diphosphate + Propionyladenylate (R01354, EC 6.2.1.1). Catalysed by acetyl-CoA synthetase: acs.
* Propanoyl phosphate <=> Propanoyl-CoA. Propanoyl-CoA + Orthophosphate <=> Propanoyl phosphate + CoA (R00921, EC 2.3.1.8). Catalysed by phosphate acetyltransferase: pta (EM595_2516).
* 2-Oxobutanoate <=> Propanoyl-CoA. 2-Oxobutanoate + CoA <=> Propanoyl-CoA + Formate (R06987, EC 2.3.1.54). Catalysed by formate C-acetyltransferase: pflB (EM595_1283).
* Enzyme N6-(dihydrolipoyl)lysine => Enzyme N6-(lipoyl)lysine. Enzyme N6-(dihydrolipoyl)lysine + NAD+ <=> Enzyme N6-(lipoyl)lysine + NADH + H+ (R07618, EC 1.8.1.4). Catalysed by dihydrolipoyl dehydrogenase: lpdA (EM595_0753).
* Propanoate <=> Propanoyl phosphate. ATP + Propanoate <=> ADP + Propanoyl phosphate (R01353, EC 2.7.2.1). Catalysed by acetate kinase: ackA (EM595_2515).
* Propenoyl-CoA => Propanoyl-CoA. Propanoyl-CoA + NADP+ <=> Propenoyl-CoA + NADPH + H+ (R00919, EC 1.3.1.-). Catalysed by acrylyl-CoA reductase (NADPH): acuI (EM595_2968).
* beta-Alanine <=> 3-Oxopropanoate. beta-Alanine + 2-Oxoglutarate <=> 3-Oxopropanoate + L-Glutamate (R00908, EC 2.6.1.19). Catalysed by 4-aminobutyrate aminotransferase: puuE (EM595_1772); 4-aminobutyrate aminotransferase / (S)-3-amino-2-methylpropionate transaminase / 5-aminovalerate transaminase: gabT (EM595_2348).
* Acetyl-CoA => Malonyl-CoA. ATP + Acetyl-CoA + HCO3- <=> ADP + Orthophosphate + Malonyl-CoA (R00742, EC 6.4.1.2). Catalysed by acetyl-CoA carboxylase, biotin carboxylase subunit: accC (EM595_0419); acetyl-CoA carboxylase carboxyl transferase subunit alpha: accA (EM595_0819); acetyl-CoA carboxylase carboxyl transferase subunit beta: accD (EM595_2531); acetyl-CoA carboxylase biotin carboxyl carrier protein: accB (EM595_0420).
* (S)-Methylmalonate semialdehyde => Propanoyl-CoA. (S)-Methylmalonate semialdehyde + CoA + NAD+ <=> Propanoyl-CoA + CO2 + NADH + H+ (R00935, EC 1.2.1.27). Catalysed by malonate-semialdehyde dehydrogenase (acetylating) / methylmalonate-semialdehyde dehydrogenase: mmsA.
* Succinate <=> Succinyl-CoA. ATP + Succinate + CoA <=> ADP + Orthophosphate + Succinyl-CoA (R00405, EC 6.2.1.5). Catalysed by succinyl-CoA synthetase alpha subunit: sucD (EM595_1117); succinyl-CoA synthetase beta subunit: sucC (EM595_1116).
* Glycerone phosphate => Methylglyoxal. Glycerone phosphate <=> Methylglyoxal + Orthophosphate (R01016, EC 4.2.3.3). Catalysed by methylglyoxal synthase: mgsA (EM595_1336).
* Hydroxyacetone => Propane-1,2-diol. Propane-1,2-diol + NAD+ <=> Hydroxyacetone + NADH + H+ (R10717, EC 1.1.1.6). Catalysed by glycerol dehydrogenase: gldA (EM595_2144).
* (S)-Lactaldehyde <=> Methylglyoxal. (S)-Lactaldehyde + NAD+ <=> Methylglyoxal + NADH + H+ (R10715, EC 1.1.1.6). Catalysed by glycerol dehydrogenase: gldA.

Name of this pathway: Propanoate metabolism - Duffyella gerundensis
KEGG pathway ege00640
Class: Metabolism > Carbohydrate metabolism
